A KEGG organism pathway
Organism: Bacillus megaterium NBRC 15308 = ATCC 14581 (Prokaryotes > Bacteria > Bacilli > Priestia)
Projected from a reference pathway through KEGG orthologs, so not all of it need apply to this organism.

Reaction sequence 1
Step 1: L-Valine <=> 3-Methyl-2-oxobutanoic acid. L-Valine + 2-Oxoglutarate <=> 3-Methyl-2-oxobutanoic acid + L-Glutamate (R01214, EC 2.6.1.42). Catalysed by branched-chain amino acid aminotransferase: ilvE (BG04_4964).
Step 2: 3-Methyl-2-oxobutanoic acid => 2-Dehydropantoate. 5,10-Methylenetetrahydrofolate + 3-Methyl-2-oxobutanoic acid + H2O <=> Tetrahydrofolate + 2-Dehydropantoate (R01226, EC 2.1.2.11). Catalysed by 3-methyl-2-oxobutanoate hydroxymethyltransferase: panB (BG04_3684).
Step 3: 2-Dehydropantoate <=> (R)-Pantoate. (R)-Pantoate + NADP+ <=> 2-Dehydropantoate + NADPH + H+ (R02472, EC 1.1.1.169). Catalysed by 2-dehydropantoate 2-reductase: BG04_1205, BG04_4019, BG04_4307, BG04_520.
Step 4: New starting compound: L-Aspartate => beta-Alanine. L-Aspartate <=> beta-Alanine + CO2 (R00489, EC 4.1.1.11). Catalysed by aspartate 1-decarboxylase: panD (BG04_3686).
Step 5: (R)-Pantoate + beta-Alanine => Pantothenate. ATP + (R)-Pantoate + beta-Alanine <=> AMP + Diphosphate + Pantothenate (R02473, EC 6.3.2.1). Catalysed by pantoate--beta-alanine ligase: panC (BG04_3685).

Reaction sequence 2
Step 1: Pantothenate => D-4'-Phosphopantothenate. ATP + Pantothenate <=> ADP + D-4'-Phosphopantothenate (R03018, EC 2.7.1.33). Catalysed by type III pantothenate kinase: coaX (BG04_2366).
Step 2: D-4'-Phosphopantothenate => (R)-4'-Phosphopantothenoyl-L-cysteine. CTP + D-4'-Phosphopantothenate + L-Cysteine <=> CMP + Diphosphate + (R)-4'-Phosphopantothenoyl-L-cysteine (R04231, EC 6.3.2.5). Catalysed by phosphopantothenoylcysteine decarboxylase / phosphopantothenate---cysteine ligase: coaBC (BG04_1159).
Step 3: (R)-4'-Phosphopantothenoyl-L-cysteine => Pantetheine 4'-phosphate. (R)-4'-Phosphopantothenoyl-L-cysteine <=> Pantetheine 4'-phosphate + CO2 (R03269, EC 4.1.1.36). Catalysed by phosphopantothenoylcysteine decarboxylase / phosphopantothenate---cysteine ligase: coaBC.
Step 4: Pantetheine 4'-phosphate <=> Dephospho-CoA. ATP + Pantetheine 4'-phosphate <=> Diphosphate + Dephospho-CoA (R03035, EC 2.7.7.3). Catalysed by pantetheine-phosphate adenylyltransferase: coaD (BG04_1218).
Step 5: Dephospho-CoA => CoA. ATP + Dephospho-CoA <=> ADP + CoA (R00130, EC 2.7.1.24). Catalysed by dephospho-CoA kinase: coaE (BG04_1752).

Reaction sequence 3
Step 1: Uracil <=> 5,6-Dihydrouracil. 5,6-Dihydrouracil + NAD+ <=> Uracil + NADH + H+ (R00977, EC 1.3.1.1). Catalysed by dihydropyrimidine dehydrogenase (NAD+) subunit PreT: BG04_1341; dihydropyrimidine dehydrogenase (NAD+) subunit PreA: BG04_1340.
Step 2: 5,6-Dihydrouracil => 3-Ureidopropionate. 5,6-Dihydrouracil + H2O <=> 3-Ureidopropionate (R02269, EC 3.5.2.2). Catalysed by dihydropyrimidinase: hydA (BG04_1339).
Step 3: 3-Ureidopropionate => beta-Alanine. 3-Ureidopropionate + H2O <=> beta-Alanine + CO2 + Ammonia (R00905, EC 3.5.1.6). Catalysed by beta-ureidopropionase / N-carbamoyl-L-amino-acid hydrolase: BG04_5114.
Step 4: New starting compound: Thymine => (R)-5,6-Dihydrothymine. (R)-5,6-Dihydrothymine + NAD+ <=> Thymine + NADH + H+ (R11026, EC 1.3.1.1). Catalysed by dihydropyrimidine dehydrogenase (NAD+) subunit PreT: BG04_1341; dihydropyrimidine dehydrogenase (NAD+) subunit PreA: BG04_1340.
Step 5: (R)-5,6-Dihydrothymine => (R)-3-Ureidoisobutyrate. (R)-5,6-Dihydrothymine + H2O <=> (R)-3-Ureidoisobutyrate (R03055, EC 3.5.2.2). Catalysed by dihydropyrimidinase: hydA.
Step 6: (R)-3-Ureidoisobutyrate => (R)-3-Amino-2-methylpropanoate. (R)-3-Ureidoisobutyrate + H2O <=> (R)-3-Amino-2-methylpropanoate + CO2 + Ammonia (R04666, EC 3.5.1.6). Catalysed by beta-ureidopropionase / N-carbamoyl-L-amino-acid hydrolase: BG04_5114.

Further reactions
3-Aminopropanal => beta-Alanine. 3-Aminopropanal + NAD+ + H2O <=> beta-Alanine + NADH + H+ (R00904, EC 1.2.1.3). Catalysed by aldehyde dehydrogenase (NAD+): BG04_287, BG04_3855, BG04_4339, BG04_4449.
CoA + Apo-[acyl-carrier protein] => Acyl-carrier protein + Adenosine 3',5'-bisphosphate. CoA + Apo-[acyl-carrier protein] <=> Adenosine 3',5'-bisphosphate + Acyl-carrier protein (R01625, EC 2.7.8.7). Catalysed by holo-[acyl-carrier protein] synthase: acpS (BG04_2497).
Pyruvate => (S)-2-Acetolactate. (S)-2-Acetolactate + CO2 <=> 2 Pyruvate (R00226, EC 2.2.1.6). Catalysed by acetolactate synthase I/II/III large subunit: ilvB (BG04_1691), alsS (BG04_3083), BG04_3245, BG04_4005, BG04_5979; acetolactate synthase I/III small subunit: ilvN (BG04_1690).
(S)-2-Acetolactate => (R)-2,3-Dihydroxy-3-methylbutanoate. (R)-2,3-Dihydroxy-3-methylbutanoate + NADP+ <=> (S)-2-Acetolactate + NADPH + H+ (R04439, EC 1.1.1.86). Catalysed by ketol-acid reductoisomerase: ilvC (BG04_1689).
(R)-2,3-Dihydroxy-3-methylbutanoate => 3-Methyl-2-oxobutanoic acid. (R)-2,3-Dihydroxy-3-methylbutanoate <=> 3-Methyl-2-oxobutanoic acid + H2O (R04441, EC 4.2.1.9). Catalysed by dihydroxy-acid dehydratase: ilvD (BG04_4957).
Pantetheine => Pantetheine 4'-phosphate. ATP + Pantetheine <=> ADP + Pantetheine 4'-phosphate (R02971, EC 2.7.1.33). Catalysed by type III pantothenate kinase: coaX.
N-((R)-Pantothenoyl)-L-cysteine => (R)-4'-Phosphopantothenoyl-L-cysteine. ATP + N-((R)-Pantothenoyl)-L-cysteine <=> ADP + (R)-4'-Phosphopantothenoyl-L-cysteine (R04391, EC 2.7.1.33). Catalysed by type III pantothenate kinase: coaX.

The pathway described above: Pantothenate and CoA biosynthesis - Bacillus megaterium NBRC 15308 = ATCC 14581
KEGG pathway bmeg00770
Class: Metabolism > Metabolism of cofactors and vitamins

Modules complete in this genome
Valine/isoleucine biosynthesis, pyruvate => valine / 2-oxobutanoate => isoleucine (M00019)
Pyrimidine degradation, uracil => beta-alanine, thymine => 3-aminoisobutanoate (M00046)
Pantothenate biosynthesis, valine/L-aspartate => pantothenate (M00119)
Coenzyme A biosynthesis, pantothenate => CoA (M00120)
